Organism: Luteimonas cucumeris. Proteins placed by automatic annotation (unreviewed entries).

Sub-pathway: heme O from protoheme
Step 1 of 1: heme o synthase (EC 2.5.1.141). Genes: cyoE (IP90_00140, A0A562LE32)
  heme b + (2E,6E)-farnesyl diphosphate + H2O = Fe(II)-heme o + diphosphate [RHEA:28070]

Pathway: heme O biosynthesis (porphyrin-containing compound metabolism) in Luteimonas cucumeris.
